Nitrate reduction (denitrification) in Parasedimentitalea marina

Class: Nitrogen metabolism. Proteins placed by automatic annotation (unreviewed entries).

Sub-pathway: dinitrogen from nitrate
Step 2 of 4: nitrite reductase (NO-forming) (EC 1.7.2.1). Genes: nirK (EBB79_12415, A0A3T0N3I6)
  nitric oxide + Fe(III)-[cytochrome c] + H2O = Fe(II)-[cytochrome c] + nitrite + 2 H(+) [RHEA:15233]
Step 4 of 4: nitrous-oxide reductase (EC 1.7.2.4). Genes: nosZ (EBB79_03630, A0A3T0MZ80)
  N2 + 2 Fe(III)-[cytochrome c] + H2O = nitrous oxide + 2 Fe(II)-[cytochrome c] + 2 H(+) [RHEA:43108]
